# Multi-process regulation > calcium-dependent signalling > calcium sensor and kinase (CPK)

Organism: Oryza sativa ssp. indica
Source: MapMan bin assignment (PLAZA 5.0)

Genes assigned to this bin (27):
OsR498G0102270900.01 OsR498G1221021400.01 OsR498G1119382300.01 OsR498G0511008400.01 OsR498G0202882700.01 OsR498G0306829300.01 OsR498G0204551100.01 OsR498G0816552000.01 OsR498G1220892900.01 OsR498G0101565900.01 OsR498G0713566200.01 OsR498G0307247900.01 OsR498G0305164700.01 OsR498G0511090200.01 OsR498G0409166900.01 OsR498G1221633300.01 OsR498G0307178600.01 OsR498G1221156900.01 OsR498G0307176900.01 OsR498G0511422000.01 OsR498G0917793800.01 OsR498G0714087400.01 OsR498G0205053100.01 OsR498G0102178300.01 OsR498G0714421000.01
OsR498G0714598000.01 OsR498G1019112100.01

Identifier: 27.7.4
Parent bin: Multi-process regulation > calcium-dependent signalling
